2259134.3 (emmamglass/PATHGENN): Valine, leucine and isoleucine biosynthesis
Organism: Sutterella megalosphaeroides
11 reactions and 6 genes.
The model file names no subsystems; reactions are grouped by the subsystem or pathway that their identifiers have in BiGG, VMH, KEGG or MetaCyc, so a group may be only a fragment of its pathway.
Gene identifiers with a prefix, such as rub:GBA63_11955, appear to be sequence matches in KEGG and can belong to other species.

- 2 Pyruvate + H+ -> CO2 + (2S)-2-hydroxy-2-methyl-3-oxobutanoate in the cytosol. (S)-2-acetolactate pyruvate-lyase (carboxylating) (EC 2.2.1.6, 4.1.3.18), encoded by rub:GBA63_11955.
- 3-Isopropylmalate + NAD <-> 2-isopropyl-3-oxosuccinate + NADH + H+ in the cytosol. (2R,3S)-3-isopropylmalate:NAD+ oxidoreductase (EC 1.1.1.85), encoded by sutt:SUTMEG_17250.
- 2,3-Dihydroxy-3-methylvalerate -> H2O + 3MOP in the cytosol. Dihydroxy-Acid Dehydratase (EC 4.2.1.9), encoded by sutt:SUTMEG_08020.
- (2R)-2,3-dihydroxy-3-methylbutanoate -> H2O + 3-Methyl-2-oxobutanoate in the cytosol. (R)-2,3-Dihydroxy-3-methylbutanoate hydro-lyase (EC 4.2.1.9), encoded by sutt:SUTMEG_08020.
- 3-Methyl-2-oxobutanoate + H2O + Acetyl-CoA -> 2-Isopropylmalate + CoA + H+ in the cytosol. 2-Isopropylmalate Synthase (EC 2.3.3.13, 4.1.3.12), encoded by sutt:SUTMEG_17240.
- 2-Isopropylmalate <-> 2-Isopropylmaleate + H2O in the cytosol. Isopropylmalate Isomerase (EC 4.2.1.33), encoded by sutt:SUTMEG_17260 or sutt:SUTMEG_17270.
- 3-Isopropylmalate <-> H2O + 2-Isopropylmaleate in the cytosol. Isopropylmalate Isomerase (EC 4.2.1.33), encoded by sutt:SUTMEG_17260 or sutt:SUTMEG_17270.
- D-Citramalate <-> H2O + Citraconate in the cytosol. (R)-2-Methylmalate Hydro-Lyase (EC 4.2.1.35), encoded by sutt:SUTMEG_17260 or sutt:SUTMEG_17270.
- Citraconate + H2O <-> D-erythro-3-Methylmalate in the cytosol. 2-methylmaleate hydratase, encoded by sutt:SUTMEG_17260 or sutt:SUTMEG_17270.
- D-erythro-3-Methylmalate + NAD -> NADH + CO2 + 2-Oxobutyrate in the cytosol. (2R,3S)-3-methylmalate:NAD+ oxidoreductase (EC 1.1.1.85), encoded by sutt:SUTMEG_17250.
- Pyruvate + H+ + 2-Oxobutyrate <-> CO2 + 2-Aceto-2-hydroxybutanoate in the cytosol. Acetolactate Synthase (EC 2.2.1.6), encoded by rub:GBA63_11955.